# Cell wall organisation > hemicellulose > xyloglucan > biosynthesis

Organism: Zoysia japonica ssp. nagirizaki
Source: MapMan bin assignment (PLAZA 5.0)

Cell wall organisation > hemicellulose > xyloglucan > biosynthesis > 1,4-beta-glucan synthase (CSLC) (5):
- Zjn_sc00009.1.g10740.1.sm.mkhc
- Zjn_sc00012.1.g08880.1.sm.mkhc
- Zjn_sc00027.1.g05020.1.sm.mkhc
- Zjn_sc00089.1.g00200.1.am.mk
- Zjn_sc00110.1.g00630.1.am.mk

Cell wall organisation > hemicellulose > xyloglucan > biosynthesis > 1,6-alpha-xylosyltransferase (XXT) (4):
- Zjn_sc00031.1.g01210.1.sm.mk
- Zjn_sc00003.1.g03330.1.am.mk
- Zjn_sc00002.1.g04640.1.am.mk
- Zjn_sc00020.1.g01960.1.am.mkhc

Cell wall organisation > hemicellulose > xyloglucan > biosynthesis > 1,2-alpha-fucosyltransferase (FUT) (18):
Zjn_sc00004.1.g00430.1.am.mk, Zjn_sc00004.1.g00440.1.am.mk, Zjn_sc00006.1.g02060.1.sm.mk, Zjn_sc00007.1.g03850.1.am.mk, Zjn_sc00018.1.g03540.1.am.mk, Zjn_sc00022.1.g00200.1.am.mk, Zjn_sc00022.1.g00210.1.sm.mkhc, Zjn_sc00022.1.g00230.1.am.mk, Zjn_sc00047.1.g00990.1.am.mk, Zjn_sc00049.1.g03660.1.sm.mk, Zjn_sc00049.1.g03680.1.am.mk, Zjn_sc00049.1.g03690.1.am.mk, Zjn_sc00051.1.g02940.1.sm.mk, Zjn_sc00093.1.g00160.1.am.mk, Zjn_sc00132.1.g00270.1.sm.mk, Zjn_sc00253.1.g00070.1.am.mk, Zjn_sc04080.1.g00010.1.am.mk, Zjn_sc04828.1.g00010.1.sm.mk

Cell wall organisation > hemicellulose > xyloglucan > biosynthesis > galactosyltransferase (XLT2) (1):
- Zjn_sc00004.1.g07740.1.sm.mk

Identifier: 21.2.1.1
Parent bin: Cell wall organisation > hemicellulose > xyloglucan
Child terms with annotated genes: Cell wall organisation > hemicellulose > xyloglucan > biosynthesis > 1,4-beta-glucan synthase (CSLC) (5); Cell wall organisation > hemicellulose > xyloglucan > biosynthesis > 1,6-alpha-xylosyltransferase (XXT) (4); Cell wall organisation > hemicellulose > xyloglucan > biosynthesis > 1,2-alpha-fucosyltransferase (FUT) (18); Cell wall organisation > hemicellulose > xyloglucan > biosynthesis > galactosyltransferase (XLT2) (1)
